Cell cycle organisation > DNA replication > maturation > auxiliary factor (JHS1/DNA2)
Lonicera japonica, MapMan bin assignment (PLAZA 5.0)

Identifier: 13.2.4.4
Parent bin: Cell cycle organisation > DNA replication > maturation

Genes assigned to this bin (1):
- Lj7C553G7
